Organism: Silvibacterium bohemicum. Proteins placed by automatic annotation (unreviewed entries).

Sub-pathway: D-glycero-alpha-D-manno-heptose 7-phosphate and D-glycero-beta-D-manno-heptose 7-phosphate from sedoheptulose 7-phosphate
Step 1 of 1: D-sedoheptulose-7-phosphate isomerase (EC 5.3.1.28). Genes: gmhA (HNQ77_003634, A0A841JW96)
  2 D-sedoheptulose 7-phosphate = D-glycero-alpha-D-manno-heptose 7-phosphate + D-glycero-beta-D-manno-heptose 7-phosphate [RHEA:27489]

Pathway: D-glycero-D-manno-heptose 7-phosphate biosynthesis (carbohydrate biosynthesis) in Silvibacterium bohemicum.
